# Solute transport > primary active transport > P-type ATPase superfamily

Organism: Allium sativum
Source: MapMan bin assignment (PLAZA 5.0)

Solute transport > primary active transport > P-type ATPase superfamily > P1 family (13):
Asa1G03454, Asa4G00177, Asa4G00804, Asa4G03826, Asa5G02050, Asa5G02051, Asa5G04758, Asa5G04764, Asa5G05233, Asa5G05234, Asa6G01536, Asa6G03256, Asa6G06934

Solute transport > primary active transport > P-type ATPase superfamily > P2 family (15):
Asa0G01127 Asa4G06215 Asa3G01082 Asa6G00176 Asa3G00568 Asa2G06634 Asa4G06217 Asa3G01081 Asa0G05757 Asa2G07148 Asa3G01079 Asa4G05180 Asa6G00175 Asa3G00569 Asa4G03245

Solute transport > primary active transport > P-type ATPase superfamily > P3 family (15):
Asa1G00700, Asa1G03559, Asa2G06578, Asa2G07119, Asa4G00187, Asa4G00584, Asa4G03546, Asa5G04127, Asa6G00180, Asa6G00181, Asa6G04967, Asa6G05707, Asa6G05708, Asa7G04050, Asa8G04793

Solute transport > primary active transport > P-type ATPase superfamily > P4 family (42):
Asa0G04146, Asa1G01721, Asa1G02449, Asa1G04048, Asa2G02102, Asa2G04078, Asa2G04079, Asa2G04386, Asa2G06394, Asa3G00410, Asa3G00411, Asa3G02331, Asa3G02370, Asa3G04472, Asa3G04592, Asa4G02545, Asa4G02546, Asa4G05160, Asa4G05163, Asa4G05164, Asa5G01769, Asa5G02514, Asa5G02522, Asa5G03335, Asa5G03336,
Asa5G04318, Asa6G00848, Asa6G01865, Asa6G04592, Asa6G04593, Asa7G00561, Asa7G02392, Asa7G02440, Asa7G03348, Asa7G05026, Asa7G06073, Asa7G06074, Asa7G06396, Asa7G06397, Asa8G01994, Asa8G03361, Asa8G05581

Solute transport > primary active transport > P-type ATPase superfamily > P5 family (4):
- Asa1G03533
- Asa7G00966
- Asa4G03604
- Asa4G02444

Identifier: 24.1.2
Parent bin: Solute transport > primary active transport
Child terms with annotated genes: Solute transport > primary active transport > P-type ATPase superfamily > P1 family (13); Solute transport > primary active transport > P-type ATPase superfamily > P2 family (15); Solute transport > primary active transport > P-type ATPase superfamily > P3 family (15); Solute transport > primary active transport > P-type ATPase superfamily > P4 family (42); Solute transport > primary active transport > P-type ATPase superfamily > P5 family (4)
